1,6-anhydro-N-acetylmuramate degradation in Grimontia hollisae CIP 101886

Class: Amino-sugar metabolism. Proteins placed by automatic annotation (unreviewed entries).

Member: anhydro-N-acetylmuramic acid kinase (EC 2.7.1.170). Genes: anmK (VHA_001191, D0I624)
  1,6-anhydro-N-acetyl-beta-muramate + ATP + H2O = N-acetyl-D-muramate 6-phosphate + ADP + H(+) [RHEA:24952]
Member: N-acetylmuramic acid 6-phosphate etherase (EC 4.2.1.126). Genes: murQ (VHA_003132, D0IBK5)
  N-acetyl-D-muramate 6-phosphate + H2O = N-acetyl-D-glucosamine 6-phosphate + (R)-lactate [RHEA:26410]
